Dimethylallyl diphosphate biosynthesis in Plenodomus lingam JN3

Class: Isoprenoid biosynthesis. Proteins placed by automatic annotation (unreviewed entries).

Sub-pathway: dimethylallyl diphosphate from isopentenyl diphosphate
Step 1 of 1: isopentenyl-diphosphate Delta-isomerase (EC 5.3.3.2). Genes: LEMA_P033860.1 (E4ZR47)
  isopentenyl diphosphate = dimethylallyl diphosphate [RHEA:23284]
